Citric acid cycle in Dorea longicatena ERR2221186
Subsystem of AGORA2 Dorea longicatena ERR2221186, a genome-scale metabolic model of Dorea longicatena ERR2221186, version 2.01. It holds 9 reactions and 6 genes.

1. Citrate Lyase (CITL), EC 4.1.3.6
   Citrate => Acetate + Oxaloacetate  (cytosol)
   Genes: ERR2221186.contigs.RAST.CDS.2199

2. Oxaloacetate synthase, reversible (OAASr), EC 2.3.3.1, 2.3.3.3, 4.1.3.7
   Citrate + CoA + H+ <=> Acetyl-CoA + H2O + Oxaloacetate  (cytosol)
   Genes: ERR2221186.contigs.RAST.CDS.2509

3. phosphoenolpyruvate carboxykinase (PPCK), EC 4.1.1.49
   ATP + Oxaloacetate => ADP + CO2 + Phosphoenolpyruvate  (cytosol)
   Genes: ERR2221186.contigs.RAST.CDS.1435

4. fumarate reductase (FRD2), EC 1.3.99.1
   Fumarate + Menaquinol 8 => Menaquinone 8 + Succinate  (cytosol)
   Genes: unknown genes and ERR2221186.contigs.RAST.CDS.1682

5. succinate dehydrogenase (SUCD1), EC 1.3.5.2
   FAD + Succinate <=> FADH2 + Fumarate  (cytosol)
   Genes: ERR2221186.contigs.RAST.CDS.1682

6. fumarate reductase (FRD3), EC 1.3.99.1
   2-Demethylmenaquinol 8 + Fumarate => 2-Demethylmenaquinone 8 + Succinate  (cytosol)
   Genes: unknown genes and ERR2221186.contigs.RAST.CDS.1682 and unknown genes

7. succinate dehydrogenase (irreversible) (SUCDi), EC 1.3.5.2
   Ubiquinone-8 + Succinate => Fumarate + Ubiquinol-8  (cytosol)
   Genes: unknown genes and ERR2221186.contigs.RAST.CDS.1682 and unknown genes

8. fumarate reductase (FRD7), EC 1.3.99.1
   Fumarate + Ubiquinol-8 => Ubiquinone-8 + Succinate  (cytosol)

9. Fumarase (FUM), EC 4.2.1.2
   Fumarate + H2O <=> L-malate  (cytosol)
   Genes: ERR2221186.contigs.RAST.CDS.2564 or ERR2221186.contigs.RAST.CDS.2565

Genes: ERR2221186.contigs.RAST.CDS.2199, ERR2221186.contigs.RAST.CDS.1682, ERR2221186.contigs.RAST.CDS.2564, ERR2221186.contigs.RAST.CDS.2565, ERR2221186.contigs.RAST.CDS.2509, ERR2221186.contigs.RAST.CDS.1435